MapMan bin: Protein modification > phosphorylation > CMGC protein kinase superfamily > CDK protein kinase families > protein kinase (CDKG)
Species: Avicennia marina
Database: MapMan bin assignment (PLAZA 5.0)
Identifier: 18.4.3.1.7
Parent bin: Protein modification > phosphorylation > CMGC protein kinase superfamily > CDK protein kinase families

Genes assigned to this bin (3):
- MSTRG.13320
- MSTRG.521
- MSTRG.7984
